N(7)-methylguanine-tRNA biosynthesis in Aurantimonas endophytica

Class: tRNA modification. Proteins placed by automatic annotation (unreviewed entries).

Member: tRNA (guanine(46)-N(7))-methyltransferase (EC 2.1.1.33). Genes: trmB (GGR03_004416, A0A7W6HHJ4)
  guanosine(46) in tRNA + S-adenosyl-L-methionine = N(7)-methylguanosine(46) in tRNA + S-adenosyl-L-homocysteine [RHEA:42708]
